Organism: Aaosphaeria arxii CBS 175.79. Proteins placed by automatic annotation (unreviewed entries).

Member. Genes: BU24DRAFT_427564 (A0A6A5XCA2)
  ATP + H2O = ADP + phosphate + H(+) [RHEA:13065]
Other members. Genes: MEF1 (BU24DRAFT_446792, A0A6A5YAS5)

Pathway: polypeptide chain elongation (protein biosynthesis) in Aaosphaeria arxii CBS 175.79.
